EMBL GEMs Paenibacillus terrigena DSM 21567: Oxidative Phosphorylation
Organism: Paenibacillus terrigena DSM 21567
17 reactions and 29 genes.
The model file names no subsystems; reactions are grouped by the subsystem or pathway that their identifiers have in BiGG, VMH, KEGG or MetaCyc, so a group may be only a fragment of its pathway.

1. Cytochrome oxidase bo3 (ubiquinol-8: 4 protons) (periplasm)
   4 H+ [cytosol] + 0.5 O2 [cytosol] + Ubiquinol-8 [cytosol] => H2O [cytosol] + Ubiquinone-8 [cytosol] + 4 H+ [periplasm]
   Genes: WP_018755370.1 and WP_018755371.1 and WP_018755372.1 and WP_018755373.1

2. Glycerol-3-phosphate dehydrogenase (ubiquinone-8)
   Glycerol 3-phosphate + Ubiquinone-8 => Dihydroxyacetone phosphate + Ubiquinol-8  (cytosol)
   Genes: WP_018754638.1

3. Glycerol-3-phosphate dehydrogenase (menaquinone-8)
   Glycerol 3-phosphate + Menaquinone 8 => Dihydroxyacetone phosphate + Menaquinol 8  (cytosol)
   Genes: WP_018754638.1

4. Glucose dehydrogenase (ubiquinone-8 as acceptor) (periplasm)
   Ubiquinone-8 [cytosol] + D-Glucose [periplasm] + H2O [periplasm] => Ubiquinol-8 [cytosol] + D-Gluconate [periplasm] + H+ [periplasm]
   Genes: WP_018759162.1

5. L-Lactate dehydrogenase (ubiquinone), EC 1.1.2.3
   L-Lactate + Ubiquinone-8 => Pyruvate + Ubiquinol-8  (cytosol)
   Genes: WP_018757179.1 and WP_018757180.1 and WP_018757181.1

6. Pyruvate oxidase
   H2O + Pyruvate + Ubiquinone-8 => Acetate + CO2 + Ubiquinol-8  (cytosol)
   Genes: WP_018759300.1

7. L-Lactate dehydrogenase (menaquinone), EC 1.1.2.3
   L-Lactate + Menaquinone 8 => Menaquinol 8 + Pyruvate  (cytosol)
   Genes: WP_018757179.1 and WP_018757180.1 and WP_018757181.1

8. NADH dehydrogenase (menaquinone-8 & 0 protons)
   H+ + Menaquinone 8 + NADH => Menaquinol 8 + NAD+  (cytosol)
   Genes: WP_018759656.1

9. NADH dehydrogenase (ubiquinone-8 )
   H+ + NADH + Ubiquinone-8 => NAD+ + Ubiquinol-8  (cytosol)
   Genes: WP_018754714.1

10. NADPH Quinone Reductase (Ubiquinone-8)
   H+ + NADPH + Ubiquinone-8 => NADP+ + Ubiquinol-8  (cytosol)
   Genes: WP_018757366.1 or WP_026263663.1

11. NADPH Quinone Reductase (Menaquinone-8)
   H+ + Menaquinone 8 + NADPH => Menaquinol 8 + NADP+  (cytosol)
   Genes: WP_018759656.1

12. NAD transhydrogenase, EC 1.6.1.3
   NAD+ + NADPH => NADH + NADP+  (cytosol)
   Genes: WP_018754861.1

13. Nitrite Reductase (NADH), EC 1.7.1.4
   5 H+ + 3 NADH + Nitrite => 2 H2O + 3 NAD+ + Ammonium  (cytosol)
   Genes: WP_040676156.1 or (WP_018758564.1 and WP_018758565.1)

14. QRr
   H+ + NADPH + Ubiquinone => NADP+ + Ubiquinol  (cytosol)
   Genes: WP_018756319.1

15. Thioredoxin reductase (NADPH), EC 1.8.1.9
   H+ + NADPH + Oxidized thioredoxin => NADP+ + Reduced thioredoxin  (cytosol)
   Genes: WP_018755079.1 or WP_018755795.1 or WP_018756464.1 or WP_018758264.1 or WP_018758877.1 or WP_018758894.1 or WP_018759080.1 or (WP_018754231.1 and WP_018759080.1) or (WP_018757967.1 and WP_018758854.1) or (WP_018758854.1 and WP_018759080.1)

16. Dimethyl sulfoxide reductase (Demethylmenaquinol 8)
   2-Demethylmenaquinol 8 [cytosol] + Dimethyl sulfoxide [extracellular space] => 2-Demethylmenaquinone 8 [cytosol] + Dimethyl sulfide [extracellular space] + H2O [extracellular space]

17. Glycerol-3-phosphate dehydrogenase (demethylmenaquinone-8), EC 1.1.99.5
   2-Demethylmenaquinone 8 + Glycerol 3-phosphate => 2-Demethylmenaquinol 8 + Dihydroxyacetone phosphate  (cytosol)
   Genes: WP_018754638.1